# Stenotrophomonas rhizophila JC1

Carbohydrate-active enzymes of this genome, by CAZy family (locus or protein name [GenBank protein]).
Taxonomy ID: 216778
Lineage: cellular organisms; Bacteria; Pseudomonadati; Pseudomonadota; Gammaproteobacteria; Lysobacterales; Lysobacteraceae; Stenotrophomonas
Glycoside Hydrolases (GH) in 42 proteins; GlycosylTransferases (GT) in 34 proteins; Polysaccharide Lyases (PL) in 3 proteins; Carbohydrate Esterases (CE) in 6 proteins; Carbohydrate-Binding Modules (CBM) in 12 proteins

GH2
  G9274_001677 [QIO87992.1]
GH3
  G9274_001865 [QIO88180.1]
  G9274_000389 [QIO86704.1]
  G9274_001860 [QIO88175.1]
  G9274_003448 [QIO89763.1]
  G9274_002749 [QIO89064.1]
  G9274_002124 [QIO88439.1]
GH13
  G9274_001019 [QIO87334.1]
  G9274_001024 [QIO87339.1]
GH15
  G9274_002945 [QIO89260.1]
  G9274_002241 [QIO88556.1]
GH18
  G9274_002596 [QIO88911.1]
GH19
  G9274_002163 [QIO88478.1]
GH20
  G9274_003198 [QIO89513.1]
GH23
  G9274_003186 [QIO89501.1]
  G9274_001332 [QIO87647.1]
  G9274_000455 [QIO86770.1]
GH23+CBM50
  G9274_002642 [QIO88957.1]
  G9274_000848 [QIO87163.1]
GH24
  G9274_003757 [QIO90072.1]
GH31+CBM51
  G9274_003571 [QIO89886.1]
GH43
  G9274_001866 [QIO88181.1]
GH43+CBM91
  G9274_000059 [QIO86374.1]
  G9274_001864 [QIO88179.1]
GH67
  G9274_001862 [QIO88177.1]
GH73
  G9274_001792 [QIO88107.1]
GH92
  G9274_001672 [QIO87987.1]
  G9274_003114 [QIO89429.1]
  G9274_001982 [QIO88297.1]
GH97
  G9274_001021 [QIO87336.1]
GH102
  G9274_000140 [QIO86455.1]
GH103
  G9274_003739 [QIO90054.1]
  G9274_003220 [QIO89535.1]
GH109
  G9274_003569 [QIO89884.1]
GH144
  G9274_002420 [QIO88735.1]
GH186
  G9274_000078 [QIO86393.1]
GHnc
  G9274_002103 [QIO88418.1]
  G9274_003219 [QIO89534.1]
  G9274_000884 [QIO87199.1]
GT2
  G9274_002194 [QIO88509.1]
  G9274_003699 [QIO90014.1]
  G9274_002880 [QIO89195.1]
  G9274_003343 [QIO89657.1]
  G9274_003312 [QIO89627.1]
  G9274_002842 [QIO89157.1]
  G9274_000591 [QIO86906.1]
  G9274_002881 [QIO89196.1]
  G9274_000541 [QIO86856.1]
GT4
  G9274_000531 [QIO86846.1]
  G9274_003112 [QIO89427.1]
  G9274_000830 [QIO87145.1]
  G9274_000533 [QIO86848.1]
  G9274_000525 [QIO86840.1]
  G9274_002623 [QIO88938.1]
  G9274_000532 [QIO86847.1]
GT9
  G9274_000855 [QIO87170.1]
GT19
  G9274_001218 [QIO87533.1]
GT20
  G9274_002925 [QIO89240.1]
  G9274_002946 [QIO89261.1]
GT28
  G9274_000637 [QIO86952.1]
GT30
  G9274_003109 [QIO89424.1]
GT41
  G9274_000742 [QIO87057.1]
GT51
  G9274_002843 [QIO89158.1]
  G9274_002879 [QIO89194.1]
  G9274_003018 [QIO89333.1]
  G9274_002806 [QIO89121.1]
GT84+GH189+GH94
  G9274_002444 [QIO88759.1]
GT119
  G9274_000636 [QIO86951.1]
  G9274_003225 [QIO89540.1]
GT121
  G9274_003344 [QIO89659.1]
  G9274_003111 [QIO89426.1]
GTnc
  G9274_000595 [QIO86910.1]
  G9274_000590 [QIO86905.1]
PL6
  G9274_000322 [QIO86637.1]
PL10
  G9274_000058 [QIO86373.1]
PL17
  G9274_000321 [QIO86636.1]
CE9
  G9274_003576 [QIO89891.1]
  G9274_003192 [QIO89507.1]
CE11
  G9274_000643 [QIO86958.1]
CE12
  G9274_000063 [QIO86378.1]
  G9274_000051 [QIO86366.1]
CE20
  G9274_001863 [QIO88178.1]
CBM12+GH18
  G9274_000575 [QIO86890.1]
CBM32
  G9274_002416 [QIO88731.1]
CBM32+CBMnc
  G9274_001627 [QIO87942.1]
CBM50
  G9274_003349 [QIO89664.1]
  G9274_001445 [QIO87760.1]
  G9274_003463 [QIO89778.1]